Microglia pathogen phagocytosis pathway
Bos taurus pathway, WikiPathways WP3937
This pathway was inferred from Mus musculus pathway "Microglia Pathogen Phagocytosis Pathway", WP3626 revision 87399, with a 94.0% conversion rate.
Classified as: innate immune response pathway; microglial cell; Alzheimer's disease pathway

Pathogens are recognized by complement C1q or immunoglobulin (IgG) that bind to microglia complement receptors (e.g., ITGAM/ITGB2) or Fc-receptors (e.g., FCGR1) that signal via the immunoreceptor tyrosine-based activation motif (ITAM)-containing adaptor molecules TYROBP or FCER1G, respectively. Alternatively, pathogens are directly recognized by classical innate immune receptors (e.g., TREM2) that require the interaction with TYROBP for further signaling.

Proteins on this pathway have targeted assays available via the CPTAC Assay Portal.

Steps of the pathway (the order is not curated; it follows the arrows of the diagram):
1. (C1QA, C1QB, C1QC) leads to Pathogen (dashed line)
2. Pathogen leads to (TREM1, TREM2, TREM3) (dashed line)
3. Pathogen leads to (ITGAM, ITGB2) (dashed line)
4. Pathogen leads to FCGR1A (dashed line)
5. IgG leads to Pathogen (dashed line)
6. (PLCG2 {P}, LAT, VAV1, VAV2, VAV3) leads to (RAC1, RAC2, RAC3) (inhibited by PTPN6)
7. (RAC1, RAC2, RAC3) leads to (NCF1 {P}, NCF4, NCF2, RAC1, RAC2, RAC3, CYBB, CYBA)
8. (RAC1, RAC2, RAC3) leads to NCKAP1L
9. (NCF1 {P}, NCF4, NCF2, RAC1, RAC2, RAC3, CYBB, CYBA) is converted to Oxygen
10. Oxygen inhibits Pathogen (dashed line)
11. NCKAP1L leads to ARPC1B
12. ARPC1B leads to Actin reorganization
13. Actin reorganization leads to Phagocytosis migration
14. LYN leads to (TYROBP {P}, FCER1G {P})
15. LYN leads to SIGLEC7 {P}
16. HCK leads to (TYROBP {P}, FCER1G {P})
17. HCK leads to SIGLEC7 {P}
18. PTPN6 inhibits SYK (dashed line)
19. SYK leads to PLCG2 {P}
20. SYK leads to Pik3 {P}
21. PLCG2 {P} leads to PIP2
22. PIP2 is converted to PIP3 (stimulated by Pik3 {P} (itself inhibited by PTPN6))
23. Pik3 {P} leads to NCF1
24. CYBB is converted to (NCF1 {P}, NCF4, NCF2, RAC1, RAC2, RAC3, CYBB, CYBA)
25. (NCF4, NCF2, NCF1) is converted to (NCF1 {P}, NCF4, NCF2, RAC1, RAC2, RAC3, CYBB, CYBA)

Also drawn, without a connecting line: Pik3 (PIK3R1, PIK3CG, PIK3CA, PIK3CD, PIK3CB, PIK3R2, PIK3C3, PIK3C2A, PIK3R6, PIK3R3)

Gene products (39): HCK, C1QA, TYROBP, SYK, PIK3R1, TREM1, FCER1G, FCGR1A, ITGAM, TREM2, ITGB2, LYN, PTPN6, PLCG2, LAT, RAC1, RAC2, RAC3, VAV1, VAV2, VAV3, NCKAP1L, ARPC1B, NCF4, NCF2, NCF1, CYBB, CYBA, C1QB, C1QC, PIK3CG, PIK3CA, PIK3CD, PIK3CB, PIK3R2, PIK3C3, PIK3C2A, PIK3R6, PIK3R3

Small molecules: Oxygen (HMDB0001377), PIP2 (Wikidata Q27088398), PIP3 (HMDB0004249)

Diagram labels: Oxidative burst; Vesicle; Microglia
Notes on components:
- SIGLEC7 {P}: Siglece interacts with Ptpn6 according to BioGRID
References:
- Zhang B et al. (2013) Integrated systems approach identifies genetic nodes and networks in late-onset Alzheimer's disease. Cell. PMID 23622250